Organism: Setaria viridis
Source: MapMan bin assignment (PLAZA 5.0)

Genes assigned to this bin (1):
- LOC117836361 (eukaryotic translation initiation factor)

MapMan bin: Protein biosynthesis > translation initiation > mRNA loading > eIF-iso4F unwinding complex > component eIF-iso4E
Identifier: 17.4.2.4.1
Parent bin: Protein biosynthesis > translation initiation > mRNA loading > eIF-iso4F unwinding complex
